Organism: Agathobacter rectalis ATCC 33656, genome GCF_000020605.1 (Clostridia); 10 of 18 orthologous groups of one pathway present.

- Pgi, Glucose-6-phosphate isomerase (COG0166; EC 5.3.1.9): EUBREC_RS01030 (WP_041253778.1, 526 aa)
- PfkA, 6-phosphofructokinase, ATP- or PPi-dependent (COG0205; EC 2.7.1.11;EC 2.7.1.90): EUBREC_RS01470 (WP_041253799.1, 357 aa), EUBREC_RS04725 (WP_015516911.1, 323 aa), EUBREC_RS10450 (WP_012743143.1, 412 aa)
- RbsK, 6-phosphofructokinase, ribokinase family (COG0524; EC 2.7.1.11): EUBREC_RS01170 (WP_012741183.1, 315 aa), EUBREC_RS06270 (WP_012742272.1, 320 aa)
- Fba, Fructose bisphosphate aldolase, class II (COG0191; EC 4.1.2.13): EUBREC_RS03135 (WP_012741603.1, 288 aa)
- TpiA, Triosephosphate isomerase (COG0149; EC 5.3.1.1): EUBREC_RS06810 (WP_012742377.1, 249 aa)
- GapA, Glyceraldehyde-3-phosphate dehydrogenase (COG0057; EC 1.2.1.12): EUBREC_RS06800 (WP_015516118.1, 338 aa)
- Pgk, 3-phosphoglycerate kinase (COG0126; EC 2.7.2.3): EUBREC_RS06805 (WP_012742376.1, 410 aa)
- GpmI, Phosphoglycerate mutase, BPG-independent (COG0696; EC 5.4.2.12): EUBREC_RS06815 (WP_012742378.1, 513 aa)
- Eno, Enolase (COG0148; EC 4.2.1.11): EUBREC_RS12675 (WP_015568345.1, 433 aa)
- PykF, Pyruvate kinase (COG0469; EC 2.7.1.40): EUBREC_RS14245 (WP_012743930.1, 470 aa)
Not found in this genome: Glk (COG0837), Hxk (COG5026), OxdD (COG2140), Pfk2 (COG4809), Fba1 (COG3588), FbaB (COG1830), GpmA (COG0588), ApgM (COG3635)

Pathway or system: Glycolysis.
